Organism: Drosophila kikkawai. Proteins placed by automatic annotation (unreviewed entries).

Member: dihydropyrimidine dehydrogenase (NADP(+)) (EC 1.3.1.2). Genes: su(r) (A0A6P4HRQ1)
  5,6-dihydrouracil + NADP(+) = uracil + NADPH + H(+) [RHEA:18093]

Pathway: beta-alanine biosynthesis (amino-acid biosynthesis) in Drosophila kikkawai.
